One subsystem of EMBL GEMs Bacillus methanolicus MGA3, a genome-scale metabolic model of Bacillus methanolicus MGA3: 56 reactions and 45 genes.
The model file names no subsystems; reactions are grouped by the subsystem or pathway that their identifiers have in BiGG, VMH, KEGG or MetaCyc, so a group may be only a fragment of its pathway.

1. 2-dehydro-D-gluconate reductase (NADH)
   H+ + NADH + 2-Dehydro-D-gluconate -> D-Gluconate + NAD+  (cytosol)
   Genes: WP_003348025.1

2. Gluconokinase, EC 2.7.1.12
   ATP + D-Gluconate -> 6-Phospho-D-gluconate + ADP + H+  (cytosol)
   Genes: WP_003348504.1

3. 2-dehydro-D-gluconate reductase (NADPH), EC 1.1.1.215
   H+ + NADPH + 2-Dehydro-D-gluconate -> D-Gluconate + NADP+  (cytosol)
   Genes: WP_003348025.1

4. Alcohol dehydrogenase (glycerol), EC 1.1.1.72
   D-Glyceraldehyde + H+ + NADH <-> Glycerol + NAD+  (cytosol)
   Genes: WP_004434602.1

5. Glycerol kinase, EC 2.7.1.30
   ATP + Glycerol -> ADP + Glycerol 3-phosphate + H+  (cytosol)
   Genes: WP_004433694.1

6. Alcohol dehydrogenase (butanol), EC 1.1.1, 1.1.1.-
   NAD+ + Butanol <-> Butanal + H+ + NADH  (cytosol)
   Genes: WP_004434602.1

7. Aldehyde dehydrogenase (butanal, NAD)
   Butanal + H2O + NAD+ -> Butyrate (n-C4:0) + 2 H+ + NADH  (cytosol)
   Genes: WP_004434073.1

8. N-acetyl-D-mannosamine kinase, EC 2.7.1.60
   N-Acetyl-D-mannosamine + ATP -> N-Acetyl-D-mannosamine 6-phosphate + ADP + H+  (cytosol)
   Genes: WP_003349385.1

9. N-acetylmannosamine 6-phosphate epimerase, EC 5.1.3.9
   N-Acetyl-D-mannosamine 6-phosphate <-> N-Acetyl-D-glucosamine 6-phosphate  (cytosol)

10. N-acetylglucosamine-6-phosphate deacetylase, EC 3.5.1.25
   N-Acetyl-D-glucosamine 6-phosphate + H2O -> Acetate + D-Glucosamine 6-phosphate  (cytosol)
   Genes: WP_003349384.1

11. Glucosamine-6-phosphate deaminase, EC 3.5.99.6
   D-Glucosamine 6-phosphate + H2O -> D-Fructose 6-phosphate + Ammonium  (cytosol)
   Genes: WP_003349383.1

12. Mannitol-1-phosphate 5-dehydrogenase, EC 1.1.1.17
   D-Mannitol 1-phosphate + NAD+ <-> D-Fructose 6-phosphate + H+ + NADH  (cytosol)
   Genes: WP_003348513.1

13. Mannose-6-phosphate isomerase, EC 5.3.1.8
   D-Mannose 6-phosphate <-> D-Fructose 6-phosphate  (cytosol)

14. L-fucose isomerase, EC 5.3.1.3
   D Arabinose <-> D-Ribulose  (cytosol)
   Genes: WP_034669579.1

15. 3,5-cyclic-nucleotide phosphodiesterase
   H2O + Cyclic diguanosine monophosphate -> H+ + 5-Phosphoguanylyl(3->5)guanosine  (cytosol)
   Genes: WP_003346539.1 or WP_003348729.1 or WP_003349519.1 or WP_003349927.1 or WP_004433676.1 or WP_004434417.1 or WP_004434940.1 or WP_004435164.1 or WP_034669177.1

16. Cytidine hydrolase, EC 3.2.2.8
   Cytidine + H2O -> Cytosine + D-Ribose  (cytosol)
   Genes: WP_004434486.1

17. Ribokinase, EC 2.7.1.15
   ATP + D-Ribose -> ADP + H+ + Alpha-D-Ribose 5-phosphate  (cytosol)
   Genes: WP_004434386.1

18. Phosphopentomutase, EC 5.4.2, 5.4.2.2, 5.4.2.7
   Alpha-D-Ribose 1-phosphate <-> Alpha-D-Ribose 5-phosphate  (cytosol)
   Genes: WP_004435428.1

19. Deoxyribokinase, EC 2.7.1.15
   ATP + Deoxyribose -> 2-Deoxy-D-ribose 5-phosphate + ADP + H+  (cytosol)
   Genes: WP_004434386.1

20. Deoxyribose-phosphate aldolase, EC 4.1.2.4
   2-Deoxy-D-ribose 5-phosphate -> Acetaldehyde + Glyceraldehyde 3-phosphate  (cytosol)
   Genes: WP_004435819.1

21. Aldehyde dehydrogenase (acetaldehyde, NAD), EC 1.2.1.5
   Acetaldehyde + H2O + NAD+ -> Acetate + 2 H+ + NADH  (cytosol)
   Genes: WP_003346738.1 or WP_004433737.1 or WP_004434073.1

22. Tagatose-bisphosphate aldolase, EC 4.1.2.40
   D-Tagatose 1,6-biphosphate <-> Dihydroxyacetone phosphate + Glyceraldehyde 3-phosphate  (cytosol)

23. Phosphopentomutase 2 (deoxyribose), EC 5.4.2.7
   2-Deoxy-D-ribose 1-phosphate <-> 2-Deoxy-D-ribose 5-phosphate  (cytosol)
   Genes: WP_004435428.1

24. Beta-fructofuranosidase, EC 3.2.1.26
   H2O + Sucrose 6-phosphate -> D-Fructose + D-Glucose 6-phosphate  (cytosol)

25. Hexokinase (D-fructose:ATP), EC 2.7.1.4
   ATP + D-Fructose -> ADP + D-Fructose 6-phosphate + H+  (cytosol)
   Genes: WP_004433296.1

26. Phosphoglucomutase, EC 5.4.2.5
   D-Glucose 1-phosphate <-> D-Glucose 6-phosphate  (cytosol)
   Genes: WP_003348541.1

27. Fructose-1-phosphate kinase, EC 2.7.1.56
   ATP + D-Fructose 1-phosphate -> ADP + D-Fructose 1,6-bisphosphate + H+  (cytosol)
   Genes: WP_004434760.1

28. Galactitol-1-phosphate dehydrogenase, EC 1.1.1.251, 1.1.1.
   Galactitol 1-phosphate + NAD+ <-> H+ + NADH + D-Tagatose 6-phosphate  (cytosol)
   Genes: WP_003349298.1

29. Phosphofructokinase, EC 2.7.1.56
   ATP + D-Tagatose 6-phosphate -> ADP + H+ + D-Tagatose 1,6-biphosphate  (cytosol)
   Genes: WP_003347446.1

30. Hydroxypyruvate reductase (NADH), EC 1.1.1.81
   H+ + Hydroxypyruvate + NADH -> (R)-Glycerate + NAD+  (cytosol)
   Genes: WP_003348025.1

31. Hydroxypyruvate reductase (NADPH), EC 1.1.1.81
   H+ + Hydroxypyruvate + NADPH -> (R)-Glycerate + NADP+  (cytosol)
   Genes: WP_003348025.1

32. Ketoinositol reductase
   Myo-Inositol + NADP+ <-> H+ + NADPH + 2-Inosose  (cytosol)
   Genes: WP_004434620.1

33. Lactaldehyde dehydrogenase, EC 1.2.1.22
   H2O + L-Lactaldehyde + NAD+ -> 2 H+ + L-Lactate + NADH  (cytosol)
   Genes: WP_004434073.1

34. Lacaldehyde reductase (S-propane-1,2-diol forming), EC 1.1.1.77
   H+ + L-Lactaldehyde + NADH <-> (S)-Propane-1,2-diol + NAD+  (cytosol)

35. Maltodextrin glucosidase (maltoheptaose), EC 3.2.1.20
   H2O + Maltoheptaose -> D-Glucose + Maltohexaose  (cytosol)
   Genes: WP_081485681.1

36. Maltodextrin glucosidase (maltohexaose), EC 3.2.1.20
   H2O + Maltohexaose -> D-Glucose + Maltopentaose  (cytosol)
   Genes: WP_081485681.1

37. Maltodextrin glucosidase (maltopentaose), EC 3.2.1.74
   H2O + Maltopentaose -> D-Glucose + Maltotetraose  (cytosol)
   Genes: WP_081485681.1

38. Maltodextrin glucosidase (maltotetraose)
   H2O + Maltotetraose -> D-Glucose + Maltotriose  (cytosol)
   Genes: WP_081485681.1

39. Maltodextrin glucosidase (maltotriose), EC 3.2.1.20
   H2O + Maltotriose -> D-Glucose + Maltose  (cytosol)
   Genes: WP_081485681.1

40. Methylmalonyl-CoA mutase
   Succinyl-CoA -> (S)-Methylmalonyl-CoA  (cytosol)
   Genes: WP_004435525.1

41. Methylmalonyl-CoA decarboxylase, EC 4.1.1.9
   H+ + (S)-Methylmalonyl-CoA -> CO2 + Propanoyl-CoA  (cytosol)

42. Pyruvate synthase
   2-Oxobutanoate + CoA + Ferredoxin (oxidized form 4:2) <-> CO2 + H+ + Propanoyl-CoA + Ferredoxin (reduced form 4:2)  (cytosol)

43. 4-methyl-2-oxopentaoate dehydrogenase (ferredoxin)
   4-Methyl-2-oxopentanoate + CoA + Ferredoxin (oxidized form 4:2) <-> CO2 + H+ + Isovaleryl-CoA + Ferredoxin (reduced form 4:2)  (cytosol)

44. 3-methyl-2-oxobutanoate dehydrogenase (ferredoxin)
   3-Methyl-2-oxobutanoate + CoA + Ferredoxin (oxidized form 4:2) <-> CO2 + H+ + Isobutyryl-CoA + Ferredoxin (reduced form 4:2)  (cytosol)

45. 3-methyl-2-oxopentanoate dehydrogenase (ferredoxin)
   (S)-3-Methyl-2-oxopentanoate + CoA + Ferredoxin (oxidized form 4:2) <-> CO2 + H+ + 2-Methylbutanoyl-CoA + Ferredoxin (reduced form 4:2)  (cytosol)

46. Phosphate acetyltransferase, EC 2.3.1.8
   Phosphate + Propanoyl-CoA -> CoA + Propanoyl phosphate  (cytosol)
   Genes: WP_003346905.1

47. Propionate kinase, EC 2.7.2.15
   ADP + Propanoyl phosphate <-> ATP + Propionate (n-C3:0)  (cytosol)
   Genes: WP_003347410.1

48. Acetate-CoA ligase (ADP-forming), EC 6.2.1.13
   ATP + CoA + Propionate (n-C3:0) -> ADP + Phosphate + Propanoyl-CoA  (cytosol)
   Genes: WP_003348341.1

49. Methylmalonyl-CoA epimerase, EC 5.1.99.1
   (R)-Methylmalonyl-CoA <-> (S)-Methylmalonyl-CoA  (cytosol)
   Genes: WP_004435505.1

50. Methylmalonyl-CoA mutase, EC 5.4.99.2
   Succinyl-CoA -> (R)-Methylmalonyl-CoA  (cytosol)
   Genes: WP_004435525.1 or (WP_004435525.1 and WP_004435527.1)

51. Phenylacetate-CoA ligase, EC 6.2.1.30
   ATP + CoA + Phenylacetic acid -> AMP + Phenylacetyl-CoA + Diphosphate  (cytosol)
   Genes: WP_003349753.1

52. Phosphoglycolate phosphatase, EC 3.1.3.18
   2-Phosphoglycolate + H2O -> Glycolate + Phosphate  (cytosol)
   Genes: WP_003349389.1

53. Phosphomannomutase, EC 5.4.2.8
   D-Mannose 1-phosphate <-> D-Mannose 6-phosphate  (cytosol)
   Genes: WP_004433281.1

54. Taurine dioxygenase, EC 1.14.11.17
   2-Oxoglutarate + O2 + Taurine -> Aminoacetaldehyde + CO2 + H+ + Sulfite + Succinate  (cytosol)
   Genes: WP_003346589.1

55. UDPglucose 4-epimerase, EC 5.1.3.2
   UDPglucose <-> UDPgalactose  (cytosol)
   Genes: WP_003346619.1 or WP_003346654.1 or WP_003349634.1

56. Uridine hydrolase, EC 3.2.2.3
   H2O + Uridine -> D-Ribose + Uracil  (cytosol)
   Genes: WP_004434486.1

Genes: WP_003348025.1, WP_003348341.1, WP_003349384.1, WP_004434602.1, WP_003346738.1, WP_004433737.1, WP_004434073.1, WP_003349385.1, WP_034669579.1, WP_003346539.1, WP_003348729.1, WP_003349519.1, WP_003349927.1, WP_004433676.1, WP_004434417.1, WP_004434940.1, WP_004435164.1, WP_034669177.1, WP_004434486.1, WP_004434386.1, WP_004435819.1, WP_004434760.1, WP_003349383.1, WP_003349298.1, WP_004433694.1, WP_003348504.1, WP_004433296.1, WP_004434620.1, WP_003348513.1, WP_081485681.1, WP_004435505.1, WP_004435525.1, WP_004435527.1, WP_003349753.1, WP_003347446.1, WP_003349389.1, WP_003348541.1, WP_004433281.1, WP_003347410.1, WP_004435428.1, WP_003346905.1, WP_003346589.1, WP_003346619.1, WP_003346654.1, WP_003349634.1

Subsystem: Alternate Carbon Metabolism